Integrated stress response (ISR) signaling pathway - Aggregatibacter actinomycetemcomitans D11S-1
KEGG pathway aat04156
Organism: Aggregatibacter actinomycetemcomitans D11S-1 (Prokaryotes > Bacteria > other Gammaproteobacteria > Aggregatibacter)
Genes are placed on KEGG's reference pathway by orthology. The organism may not use every step.
Class: Cellular Processes > Cell growth and death

Genes
- D11S_0795: heat shock protein 90 [K04079]
- D11S_0752: tRNA-Met [K14230]
- D11S_1168: tRNA-Met [K14230]
- D11S_1198: tRNA-Met [K14230]
- D11S_1913: tRNA-Met [K14230]
- dnaK (D11S_0922): molecular chaperone DnaK [K04043]
- groEL (D11S_0600): molecular chaperone GroEL [K04077; EC 5.6.1.7]
